Organism: Homo sapiens

Components:
HOXB1 (Homeobox protein Hox-B1, UniProt P14653)
HOXD1 (Homeobox protein Hox-D1, UniProt Q9GZZ0)

hu.MAP: huMAP3_04086.1
Evidence: machine learning method evidence used in automatic assertion (ECO:0008004)

Complex: Predicted complex HOXB1-HOXD1
Complex Portal accession: CPX-12441